L-arabinose degradation via L-arabinitol in Aspergillus turcosus

Class: Carbohydrate degradation. Proteins placed by automatic annotation (unreviewed entries).

Sub-pathway: D-xylulose 5-phosphate from L-arabinose (fungal route)
Step 4 of 5: D-xylulose reductase (EC 1.1.1.9). Genes: CFD26_101470 (A0A229YZM9)
  xylitol + NAD(+) = D-xylulose + NADH + H(+) [RHEA:20433]

Not placed at a step:
Other members. Genes: CFD26_103656 (A0A3R7HUT8)
